A KEGG organism pathway
Organism: Burkholderia aenigmatica (Prokaryotes > Bacteria > Betaproteobacteria > Burkholderia)
The steps and any description are KEGG's general ones. This genome's genes are matched to them by orthology.

Genes
  L3V59_43625: single-stranded DNA-binding protein [K03111]
  L3V59_06080: single-stranded DNA-binding protein [K03111]
  L3V59_15990: single-stranded DNA-binding protein [K03111]
  recO (L3V59_05655): DNA repair protein RecO [K03584]
  recR (L3V59_10355): recombination mediator RecR [K06187]
  recA (L3V59_15195): recombinase RecA [K03553]
  polA (L3V59_34325): DNA polymerase I [K02335; EC 2.7.7.7]
  ruvA (L3V59_03285): Holliday junction branch migration protein RuvA [K03550]
  ruvB (L3V59_03280): Holliday junction branch migration DNA helicase RuvB [K03551; EC 5.6.2.4]
  ruvC (L3V59_03290): crossover junction endodeoxyribonuclease RuvC [K01159; EC 3.1.21.10]
  L3V59_06470: AAA family ATPase [K03581; EC 3.1.11.5]
  dnaE (L3V59_13515): DNA polymerase III subunit alpha [K02337; EC 2.7.7.7]
  dnaN (L3V59_00010): DNA polymerase III subunit beta [K02338; EC 2.7.7.7]
  L3V59_10365: DNA polymerase III subunit gamma/tau [K02343; EC 2.7.7.7]
  holA (L3V59_03110): DNA polymerase III subunit delta [K02340; EC 2.7.7.7]
  L3V59_10700: DNA polymerase III subunit delta' [K02341; EC 2.7.7.7]
  L3V59_04965: DNA polymerase III subunit epsilon [K02342; EC 2.7.7.7]
  dnaQ (L3V59_06890): DNA polymerase III subunit epsilon [K02342; EC 2.7.7.7]
  L3V59_11375: 3'-5' exonuclease [K02342; EC 2.7.7.7]
  L3V59_14270: DNA polymerase III subunit chi [K02339; EC 2.7.7.7]
  priB (L3V59_10600): primosomal replication protein N [K02686]
  L3V59_35745: AAA domain-containing protein [K04067]

The pathway described above: Homologous recombination - Burkholderia aenigmatica
KEGG pathway baen03440
Class: Genetic Information Processing > Replication and repair
